# Glycolysis / Gluconeogenesis - Agromyces mangrovi Wang et al. 2018
KEGG pathway amav00010
Organism: Agromyces mangrovi Wang et al. 2018 (Prokaryotes > Bacteria > Actinomycetota > Agromyces)
The steps and any description are KEGG's general ones. This genome's genes are matched to them by orthology.
Class: Metabolism > Carbohydrate metabolism

Glycolysis is the process of converting glucose into pyruvate and generating small amounts of ATP (energy) and NADH (reducing power). It is a central pathway that produces important precursor metabolites: six-carbon compounds of glucose-6P and fructose-6P and three-carbon compounds of glycerone-P, glyceraldehyde-3P, glycerate-3P, phosphoenolpyruvate, and pyruvate. Acetyl-CoA, another important precursor metabolite, is produced by oxidative decarboxylation of pyruvate. When the enzyme genes of this pathway are examined in completely sequenced genomes, the reaction steps of three-carbon compounds from glycerone-P to pyruvate form a conserved core module, which is found in almost all organisms and which sometimes contains operon structures in bacterial genomes. Gluconeogenesis is a synthesis pathway of glucose from noncarbohydrate precursors. It is essentially a reversal of glycolysis with minor variations of alternative paths.

Glycolysis (Embden-Meyerhof pathway), glucose => pyruvate (module M00001, complete in this genome):
1. alpha-D-Glucose => alpha-D-Glucose 6-phosphate. ATP + alpha-D-Glucose <=> ADP + alpha-D-Glucose 6-phosphate (R01786, EC 2.7.1.2). Catalysed by glucokinase: GCM10025877_07030, glk (GCM10025877_21350), GCM10025877_21400, GCM10025877_29290, GCM10025877_31350. Alternatively: Polyphosphate + alpha-D-Glucose <=> Polyphosphate + alpha-D-Glucose 6-phosphate (R02189, EC 2.7.1.63). Catalysed by polyphosphate glucokinase: GCM10025877_32420.
2. alpha-D-Glucose 6-phosphate <=> D-Fructose 6-phosphate (R13199, EC 5.3.1.9). Catalysed by glucose-6-phosphate isomerase: pgi (GCM10025877_34030).
3. D-Fructose 6-phosphate => D-Fructose 1,6-bisphosphate. ATP + D-Fructose 6-phosphate <=> ADP + D-Fructose 1,6-bisphosphate (R00756, EC 2.7.1.11). Catalysed by ATP-dependent phosphofructokinase / diphosphate-dependent phosphofructokinase: pfkA (GCM10025877_29380).
4. D-Fructose 1,6-bisphosphate <=> Glycerone phosphate + D-Glyceraldehyde 3-phosphate (R01068, EC 4.1.2.13). Catalysed by fructose-bisphosphate aldolase, class II: fba (GCM10025877_04310), GCM10025877_21380.
5. Glycerone phosphate <=> D-Glyceraldehyde 3-phosphate. D-Glyceraldehyde 3-phosphate <=> Glycerone phosphate (R01015, EC 5.3.1.1). Catalysed by triosephosphate isomerase (TIM): GCM10025877_18530, tpiA (GCM10025877_34090).
6. D-Glyceraldehyde 3-phosphate <=> 3-Phospho-D-glyceroyl phosphate. D-Glyceraldehyde 3-phosphate + Orthophosphate + NAD+ <=> 3-Phospho-D-glyceroyl phosphate + NADH + H+ (R01061, EC 1.2.1.12). Catalysed by glyceraldehyde 3-phosphate dehydrogenase (phosphorylating): gapA (GCM10025877_34110).
7. 3-Phospho-D-glyceroyl phosphate <=> 3-Phospho-D-glycerate. ATP + 3-Phospho-D-glycerate <=> ADP + 3-Phospho-D-glyceroyl phosphate (R01512, EC 2.7.2.3). Catalysed by phosphoglycerate kinase: pgk (GCM10025877_34100).
8. 3-Phospho-D-glycerate <=> 2-Phospho-D-glycerate. 2-Phospho-D-glycerate <=> 3-Phospho-D-glycerate (R01518, EC 5.4.2.11). Catalysed by 2,3-bisphosphoglycerate-dependent phosphoglycerate mutase: gpm (GCM10025877_06490).
9. 2-Phospho-D-glycerate <=> Phosphoenolpyruvate. 2-Phospho-D-glycerate <=> Phosphoenolpyruvate + H2O (R00658, EC 4.2.1.11). Catalysed by enolase 1/2/3: eno (GCM10025877_04740).
10. Phosphoenolpyruvate => Pyruvate. ATP + Pyruvate <=> ADP + Phosphoenolpyruvate (R00200, EC 2.7.1.40). Catalysed by pyruvate kinase: GCM10025877_34260.

Gluconeogenesis, oxaloacetate => fructose-6P (module M00003, complete in this genome):
1. Oxaloacetate => Phosphoenolpyruvate. GTP + Oxaloacetate <=> GDP + Phosphoenolpyruvate + CO2 (R00431, EC 4.1.1.32). Catalysed by phosphoenolpyruvate carboxykinase (GTP): pckG (GCM10025877_26560). Alternatively: ITP + Oxaloacetate <=> IDP + Phosphoenolpyruvate + CO2 (R00726, EC 4.1.1.32). Catalysed by phosphoenolpyruvate carboxykinase (GTP): pckG.
2. Phosphoenolpyruvate <=> 2-Phospho-D-glycerate. Reaction R00658 (eno), as in step 9 of module M00001.
3. 2-Phospho-D-glycerate <=> 3-Phospho-D-glycerate. Reaction R01518 (gpm), as in step 8 of module M00001.
4. 3-Phospho-D-glycerate <=> 3-Phospho-D-glyceroyl phosphate. Reaction R01512 (pgk), as in step 7 of module M00001.
5. 3-Phospho-D-glyceroyl phosphate <=> D-Glyceraldehyde 3-phosphate. Reaction R01061 (gapA), as in step 6 of module M00001.
6. D-Glyceraldehyde 3-phosphate <=> Glycerone phosphate. Reaction R01015 (GCM10025877_18530, tpiA), as in step 5 of module M00001.
7. Glycerone phosphate + D-Glyceraldehyde 3-phosphate <=> D-Fructose 1,6-bisphosphate. Reaction R01068 (fba, GCM10025877_21380), as in step 4 of module M00001.
8. D-Fructose 1,6-bisphosphate => D-Fructose 6-phosphate. D-Fructose 1,6-bisphosphate + H2O <=> D-Fructose 6-phosphate + Orthophosphate (R00762, EC 3.1.3.11). Catalysed by fructose-1,6-bisphosphatase II: GCM10025877_04290, GCM10025877_04300, GCM10025877_16980.

Pyruvate oxidation, pyruvate => acetyl-CoA (module M00307, complete in this genome):
1. Pyruvate + Thiamin diphosphate => 2-(alpha-Hydroxyethyl)thiamine diphosphate. Pyruvate + Thiamin diphosphate <=> 2-(alpha-Hydroxyethyl)thiamine diphosphate + CO2 (R00014, EC 1.2.4.1). Catalysed by pyruvate dehydrogenase E1 component: GCM10025877_32370.
2. 2-(alpha-Hydroxyethyl)thiamine diphosphate + Enzyme N6-(lipoyl)lysine <=> [Dihydrolipoyllysine-residue acetyltransferase] S-acetyldihydrolipoyllysine + Thiamin diphosphate (R03270, EC 1.2.4.1). Catalysed by pyruvate dehydrogenase E1 component: GCM10025877_32370.
3. [Dihydrolipoyllysine-residue acetyltransferase] S-acetyldihydrolipoyllysine <=> Acetyl-CoA + Enzyme N6-(dihydrolipoyl)lysine. Acetyl-CoA + Enzyme N6-(dihydrolipoyl)lysine <=> CoA + [Dihydrolipoyllysine-residue acetyltransferase] S-acetyldihydrolipoyllysine (R02569, EC 2.3.1.12). Catalysed by pyruvate dehydrogenase E2 component (dihydrolipoyllysine-residue acetyltransferase): GCM10025877_32520.
* Alternative to steps 1-3: Pyruvate => Acetyl-CoA. Pyruvate + CoA + NAD+ <=> Acetyl-CoA + CO2 + NADH + H+ (R00209, EC 1.2.1.104). Catalysed by pyruvate dehydrogenase E1 component: GCM10025877_32370; dihydrolipoyl dehydrogenase: pdhD (GCM10025877_32530); pyruvate dehydrogenase E2 component (dihydrolipoyllysine-residue acetyltransferase): GCM10025877_32520.
4. Enzyme N6-(dihydrolipoyl)lysine <=> Enzyme N6-(lipoyl)lysine. Enzyme N6-(dihydrolipoyl)lysine + NAD+ <=> Enzyme N6-(lipoyl)lysine + NADH + H+ (R07618, EC 1.8.1.4). Catalysed by dihydrolipoyl dehydrogenase: pdhD.

Further reactions:
* alpha-D-Glucose <=> beta-D-Glucose (R01602, EC 5.1.3.3). Catalysed by aldose 1-epimerase: galM (GCM10025877_06730).
* beta-D-Glucose => beta-D-Glucose 6-phosphate. ATP + beta-D-Glucose <=> ADP + beta-D-Glucose 6-phosphate (R01600, EC 2.7.1.2). Catalysed by glucokinase: GCM10025877_07030, glk, GCM10025877_21400, GCM10025877_29290, GCM10025877_31350.
* beta-D-Glucose => beta-D-Glucose 6-phosphate. Polyphosphate + beta-D-Glucose <=> Polyphosphate + beta-D-Glucose 6-phosphate (R02187, EC 2.7.1.63). Catalysed by polyphosphate glucokinase: GCM10025877_32420.
* alpha-D-Glucose 6-phosphate <=> beta-D-Glucose 6-phosphate (R02739, EC 5.3.1.9). Catalysed by glucose-6-phosphate isomerase: pgi.
* alpha-D-Glucose 6-phosphate <=> beta-D-Fructose 6-phosphate (R02740, EC 5.3.1.9). Catalysed by glucose-6-phosphate isomerase: pgi.
* D-Fructose 6-phosphate <=> D-Fructose 1,6-bisphosphate. Diphosphate + D-Fructose 6-phosphate <=> Orthophosphate + D-Fructose 1,6-bisphosphate (R00764, EC 2.7.1.90). Catalysed by ATP-dependent phosphofructokinase / diphosphate-dependent phosphofructokinase: pfkA.
* Pyruvate <=> Phosphoenolpyruvate. ATP + Pyruvate + H2O <=> AMP + Phosphoenolpyruvate + Orthophosphate (R00199, EC 2.7.9.2). Catalysed by pyruvate, water dikinase: ppsA (GCM10025877_10590).
* Acetate => Acetyl-CoA. ATP + Acetate + CoA <=> AMP + Diphosphate + Acetyl-CoA (R00235, EC 6.2.1.1). Catalysed by acetyl-CoA synthetase: acs (GCM10025877_13870), acsA (GCM10025877_26300).
* Acetaldehyde <=> Acetate. Acetaldehyde + NAD+ + H2O <=> Acetate + NADH + H+ (R00710, EC 1.2.1.3). Catalysed by aldehyde dehydrogenase (NAD+): GCM10025877_29320.
* (S)-Lactate <=> Pyruvate. (S)-Lactate + NAD+ <=> Pyruvate + NADH + H+ (R00703, EC 1.1.1.27). Catalysed by L-lactate dehydrogenase: ldh_1 (GCM10025877_00810).
* Ethanol <=> Acetaldehyde. Ethanol + NAD+ <=> Acetaldehyde + NADH + H+ (R00754, EC 1.1.1.1). Catalysed by S-(hydroxymethyl)glutathione dehydrogenase / alcohol dehydrogenase: GCM10025877_24500.
* D-Glucose 1-phosphate => alpha-D-Glucose. D-Glucose 1-phosphate + H2O <=> alpha-D-Glucose + Orthophosphate (R00947, EC 3.1.3.10). Catalysed by glucose-1-phosphatase: GCM10025877_28300.
* D-Glucose 1-phosphate <=> alpha-D-Glucose 6-phosphate (R00959, EC 5.4.2.2). Catalysed by phosphoglucomutase: pgm (GCM10025877_18850).

Modules complete in this genome:
* Glycolysis, core module involving three-carbon compounds (M00002)
* Gluconeogenesis, oxaloacetate => fructose-6P (M00003)
* Glycolysis (Embden-Meyerhof pathway), glucose => pyruvate (M00001)
* Pyruvate oxidation, pyruvate => acetyl-CoA (M00307)
